One subsystem of Path2Models BMID000000141975, a genome-scale metabolic model of Pseudogulbenkiania sp. (strain NH8B): 6 reactions and 5 genes.
The model assigns no subsystems; reactions are grouped by the KEGG pathway of their KEGG reaction, so a group may be only a fragment of its pathway. Arrows are two-way because the pipeline did not curate directions.

- glycerone phosphate <-> D-glyceraldehyde 3-phosphate in the intracellular. D-glyceraldehyde-3-phosphate aldose-ketose-isomerase (EC 5.3.1.1), encoded by NH8B_0612.
- H2O + 1D-myo-inositol 3-phosphate(2-) <-> myo-inositol + phosphate in the intracellular. 1D-myo-Inositol 3-phosphate phosphohydrolase (EC 3.1.3.25), encoded by NH8B_0708 or NH8B_4071.
- H2O + 1D-myo-inositol 4-phosphate(2-) <-> myo-inositol + phosphate in the intracellular. 1D-myo-Inositol 4-phosphate phosphohydrolase (EC 3.1.3.25), encoded by NH8B_0708 or NH8B_4071.
- H2O + 1D-myo-inositol 1-phosphate(2-) <-> myo-inositol + phosphate in the intracellular. 1D-myo-Inositol 1-phosphate phosphohydrolase (EC 3.1.3.25), encoded by NH8B_0708 or NH8B_4071.
- CoA + 3-oxopropanoate + NAD(+) <-> NADH(2-) + CO(2) + acetyl-CoA(4-) in the intracellular. 3-Oxopropanoate:NAD+ oxidoreductase (decarboxylating, CoA-acetylating) (EC 1.2.1.-, 1.2.1.18, 1.2.1.27), encoded by NH8B_0700 or NH8B_1763.
- CO(2) + acetyl-CoA(4-) + NADPH <-> CoA + 3-oxopropanoate + NADP(+) in the intracellular. 3-Oxopropanoate:NADP+ oxidoreductase (decarboxylating, CoA-acetylating) (EC 1.2.1.-, 1.2.1.18), encoded by NH8B_0700 or NH8B_1763.

Genes: NH8B_0612, NH8B_0700, NH8B_1763, NH8B_0708, NH8B_4071

Subsystem: Inositol phosphate metabolism